Methylglyoxal degradation in Afifella marina DSM 2698

Class: Secondary metabolite metabolism. Proteins placed by automatic annotation (unreviewed entries).

Sub-pathway: (R)-lactate from methylglyoxal
Step 2 of 2: hydroxyacylglutathione hydrolase (EC 3.1.2.6). Genes: gloB (SAMN03080610_02559, A0A1G5NS94)
  an S-(2-hydroxyacyl)glutathione + H2O = a 2-hydroxy carboxylate + glutathione + H(+) [RHEA:21864]
